Organism: Glycine max
Source: MapMan bin assignment (PLAZA 5.0)

Genes assigned to this bin (2):
- LOC100795951 (probable protein arginine N-methyltransferase 1-like)
- LOC100781777 (probable protein arginine N-methyltransferase 1)

MapMan bin: Chromatin organisation > post-translational histone modification > histone arginine methylation > histone methylase (PRMT1)
Identifier: 12.3.4.1
Parent bin: Chromatin organisation > post-translational histone modification > histone arginine methylation
